Glycine, serine and threonine metabolism in Actinosynnema pretiosum
Subsystem of ATCC31280 (hongzhonglu/AlphaGEM), a genome-scale metabolic model of Actinosynnema pretiosum. It holds 27 reactions and 60 genes.

1. ATP:L-aspartate 4-phosphotransferase (rxn00337_c0), EC 2.7.2.4
   L-Aspartate + ATP <-> ADP + 4-Phospho-L-aspartate  (cytosol)
   Genes: 42197.4.peg.199 or 42197.4.peg.5640

2. L-Aspartate-4-semialdehyde:NADP+ oxidoreductase (phosphorylating) (rxn01643_c0), EC 1.2.1.11
   H+ + NADPH + 4-Phospho-L-aspartate -> NADP + Phosphate + L-Aspartate4-semialdehyde  (cytosol)
   Genes: (42197.4.peg.1660 or 42197.4.peg.200) or (42197.4.peg.1660 or 42197.4.peg.200)

3. L-Homoserine:NAD+ oxidoreductase (rxn01301_c0), EC 1.1.1.3
   NAD + L-Homoserine <-> H+ + NADH + L-Aspartate4-semialdehyde  (cytosol)
   Genes: (42197.4.peg.6256 or 42197.4.peg.3774) or (42197.4.peg.3774 or 42197.4.peg.6256)

4. L-Homoserine:NADP+ oxidoreductase (rxn01302_c0), EC 1.1.1.3
   NADP + L-Homoserine <-> H+ + NADPH + L-Aspartate4-semialdehyde  (cytosol)
   Genes: (42197.4.peg.3774 or 42197.4.peg.6256) or (42197.4.peg.6256 or 42197.4.peg.3774)

5. ATP:L-homoserine O-phosphotransferase (rxn01300_c0), EC 2.7.1.39
   ATP + L-Homoserine <-> H+ + ADP + O-Phospho-L-homoserine  (cytosol)
   Genes: 42197.4.peg.6254

6. O phospho L homoserine phosphate lyase adding waterL threonine forming (rxn01069_c0), EC 4.2.3.1, 4.2.99.2
   H2O + O-Phospho-L-homoserine -> Phosphate + L-Threonine  (cytosol)
   Genes: 42197.4.peg.6255 or 42197.4.peg.1201

7. L threonine ammonia lyase 2 oxobutanoate forming (rxn00737_c0), EC 4.3.1.19
   L-Threonine -> NH3 + 2-Oxobutyrate  (cytosol)
   Genes: (42197.4.peg.390 or 42197.4.peg.3673) or (42197.4.peg.4770 or 42197.4.peg.2877)

8. L-Threonine:NAD+ oxidoreductase (rxn01068_c0), EC 1.1.1.103
   NAD + L-Threonine <-> H+ + NADH + L-2-Amino-acetoacetate  (cytosol)
   Genes: 42197.4.peg.7168 or 42197.4.peg.7168

9. Acetyl CoA glycine C acetyltransferase (rxn00274_c0), EC 2.3.1.29
   Glycine + Acetyl-CoA <-> CoA + L-2-Amino-acetoacetate  (cytosol)
   Genes: 42197.4.peg.7169

10. L threonine acetaldehyde lyase glycine forming (rxn00541_c0), EC 4.1.2.5
   L-Threonine <-> Glycine + Acetaldehyde  (cytosol)
   Genes: 42197.4.peg.4622 or 42197.4.peg.6996

11. 5,10-Methylenetetrahydrofolate:glycine hydroxymethyltransferase (rxn00692_c0), EC 2.1.2.1
   H2O + Glycine + 5-10-Methylenetetrahydrofolate <-> L-Serine + Tetrahydrofolate  (cytosol)
   Genes: 42197.4.peg.5748

12. L-serine ammonia-lyase (rxn00165_c0), EC 4.2.1.13, 4.3.1.17, 4.3.1.19
   L-Serine -> NH3 + Pyruvate  (cytosol)
   Genes: 42197.4.peg.6358 and 42197.4.peg.6358

13. L serine hydro lyase adding hydrogen sulfide L cysteine forming (rxn05909_c0), EC 4.2.1.22
   H+ + L-Serine + H2S <-> H2O + L-Cysteine  (cytosol)
   Genes: 42197.4.peg.680

14. L serine hydro lyase adding 1 C indol 3 ylglycerol 3 phosphate L tryptophan and glyceraldehyde 3 phosphate forming (rxn01964_c0), EC 4.2.1.20
   L-Serine + Indoleglycerol phosphate -> H2O + Glyceraldehyde3-phosphate + L-Tryptophan  (cytosol)
   Genes: (42197.4.peg.5794 and 42197.4.peg.5795) or 42197.4.peg.6831

15. S aminomethyldihydrolipoylprotein 6S tetrahydrofolate aminomethyltransferase ammonia forming (rxn06600_c0), EC 2.1.2.10
   Tetrahydrofolate + S-Aminomethyldihydrolipoylprotein -> NH3 + 5-10-Methylenetetrahydrofolate + Dihydrolipolprotein  (cytosol)
   Genes: ((42197.4.peg.5542 or 42197.4.peg.6359) and 42197.4.peg.5749) or 42197.4.peg.6606

16. dihydrolipoylprotein:NAD+ oxidoreductase (rxn06493_c0), EC 1.8.1.4
   NAD + Dihydrolipolprotein <-> H+ + NADH + Lipoylprotein  (cytosol)
   Genes: (42197.4.peg.6502 or 42197.4.peg.6247) or ((42197.4.peg.5542 or 42197.4.peg.6359) and 42197.4.peg.5537) or unknown genes and (42197.4.peg.6359 or 42197.4.peg.5542))

17. glycine lipoylprotein oxidoreductase decarboxylating and acceptor aminomethylating (rxn06377_c0), EC 1.4.4.2
   H+ + Glycine + Lipoylprotein -> CO2 + S-Aminomethyldihydrolipoylprotein  (cytosol)
   Genes: 42197.4.peg.5537

18. glycine oxygen oxidoreductase deaminating (rxn00269_c0), EC 1.4.3.19, 1.4.3.2, 1.4.3.3
   H2O + O2 + Glycine -> NH3 + H2O2 + Glyoxalate  (cytosol)
   Genes: 42197.4.peg.393

19. 2-Phospho-D-glycerate 2,3-phosphomutase (rxn01106_c0), EC 5.4.2.1, 5.4.2.11, 5.4.2.12
   2-Phospho-D-glycerate <-> 3-Phosphoglycerate  (cytosol)
   Genes: 42197.4.peg.6857 or 42197.4.peg.3610

20. ATP:(R)-glycerate 3-phosphotransferase (rxn01102_c0), EC 2.7.1.31
   ATP + Glycerate <-> H+ + ADP + 3-Phosphoglycerate  (cytosol)
   Genes: 42197.4.peg.5117 or 42197.4.peg.287 or 42197.4.peg.5010

21. D-Glycerate-3-phosphate phosphohydrolase (rxn01099_c0), EC 3.1.3.38
   H2O + 3-Phosphoglycerate <-> Phosphate + Glycerate  (cytosol)
   Genes: 42197.4.peg.5629

22. 3-Phospho-D-glycerate:NAD+ 2-oxidoreductase (rxn01101_c0), EC 1.1.1.95
   NAD + 3-Phosphoglycerate <-> H+ + NADH + 3-Phosphonooxypyruvate  (cytosol)
   Genes: 42197.4.peg.5100 or 42197.4.peg.6128 or 42197.4.peg.4261 or 42197.4.peg.3019 or 42197.4.peg.6117

23. 3-Phosphoserine:2-oxoglutarate aminotransferase (rxn02914_c0), EC 2.6.1.52
   2-Oxoglutarate + phosphoserine <-> L-Glutamate + 3-Phosphonooxypyruvate  (cytosol)
   Genes: 42197.4.peg.499

24. O phospho L serine phosphohydrolase (rxn00420_c0), EC 3.1.3.3
   H2O + phosphoserine -> Phosphate + L-Serine  (cytosol)
   Genes: 42197.4.peg.3786 or (42197.4.peg.979 or 42197.4.peg.258 or 42197.4.peg.6842)

25. rxn12191 (rxn12191_c0), EC 1.1.1.-, 1.1.1.1
   NADP + Choline <-> H+ + NADPH + Betaine aldehyde  (cytosol)
   Genes: 42197.4.peg.1222 or 42197.4.peg.1956 or 42197.4.peg.6911 or 42197.4.peg.5192 or 42197.4.peg.3449 or 42197.4.peg.4050 or 42197.4.peg.3249 or 42197.4.peg.5205 or 42197.4.peg.5480

26. choline dehydrogenase (rxn10770_c0), EC 1.1.1.1
   NAD + Choline <-> H+ + NADH + Betaine aldehyde  (cytosol)
   Genes: (42197.4.peg.4194 or 42197.4.peg.4168) or (42197.4.peg.1956 or 42197.4.peg.1222 or 42197.4.peg.3449 or 42197.4.peg.6911 or 42197.4.peg.5192 or 42197.4.peg.5480 or 42197.4.peg.5205 or 42197.4.peg.4050 or 42197.4.peg.3249)

27. L cystathionine cysteine lyase deaminating 2 oxobutanoate forming (rxn00742_c0), EC 4.4.1.1
   H2O + Cystathionine -> NH3 + L-Cysteine + 2-Oxobutyrate  (cytosol)
   Genes: 42197.4.peg.682 or 42197.4.peg.6096

Genes: 42197.4.peg.6358, 42197.4.peg.6502, 42197.4.peg.6247, 42197.4.peg.5542, 42197.4.peg.6359, 42197.4.peg.5537, 42197.4.peg.199, 42197.4.peg.5640, 42197.4.peg.5117, 42197.4.peg.287, 42197.4.peg.5010, 42197.4.peg.5748, 42197.4.peg.5629, 42197.4.peg.393, 42197.4.peg.6256, 42197.4.peg.3774, 42197.4.peg.1660, 42197.4.peg.200, 42197.4.peg.390, 42197.4.peg.3673, 42197.4.peg.4770, 42197.4.peg.2877, 42197.4.peg.6254, 42197.4.peg.6857, 42197.4.peg.3610, 42197.4.peg.3786, 42197.4.peg.979, 42197.4.peg.258, 42197.4.peg.6842, 42197.4.peg.1222, 42197.4.peg.1956, 42197.4.peg.6911, 42197.4.peg.5192, 42197.4.peg.3449, 42197.4.peg.4050, 42197.4.peg.3249, 42197.4.peg.5205, 42197.4.peg.5480, 42197.4.peg.6255, 42197.4.peg.1201, 42197.4.peg.680, 42197.4.peg.5100, 42197.4.peg.6128, 42197.4.peg.4261, 42197.4.peg.3019, 42197.4.peg.6117, 42197.4.peg.5749, 42197.4.peg.6606, 42197.4.peg.7168, 42197.4.peg.682, 42197.4.peg.6096, 42197.4.peg.4622, 42197.4.peg.6996, 42197.4.peg.4194, 42197.4.peg.4168, 42197.4.peg.5794, 42197.4.peg.5795, 42197.4.peg.6831, 42197.4.peg.7169, 42197.4.peg.499